Pathway: D-Amino acid metabolism - Nitrosopumilus piranensis
KEGG pathway nid00470
Organism: Nitrosopumilus piranensis (Prokaryotes > Archaea > Nitrososphaerota > Nitrosopumilus)
Derived from the reference map by orthology, which does not show that the pathway is active here.
Only part of this genome's gene assignments is listed here.
Class: Metabolism > Metabolism of other amino acids

Reactions:
* D-Alanine => D-Alanyl-D-alanine. ATP + 2 D-Alanine <=> ADP + Orthophosphate + D-Alanyl-D-alanine (R01150, EC 6.3.2.4). Catalysed by D-alanine-D-alanine ligase: NPIRD3C_1106.
* D-Glutamine => D-Glutamate. D-Glutamine + H2O <=> D-Glutamate + Ammonia (R01579, EC 3.5.1.2). Catalysed by phosphoribosylformylglycinamidine synthase subunit PurQ / glutaminase: purQ (NPIRD3C_1444).
* L-Glutamate <=> D-Glutamate (R00260, EC 5.1.1.3). Catalysed by glutamate racemase: NPIRD3C_0324.
